Pathway: Carbon fixation in photosynthetic organisms - Faecalibacterium wellingii
KEGG pathway fah00710
Organism: Faecalibacterium wellingii (Prokaryotes > Bacteria > Clostridia > Faecalibacterium)
Projected from a reference pathway through KEGG orthologs, so not all of it need apply to this organism.
Only part of this genome's gene assignments is listed here.
Class: Metabolism > Energy metabolism

Reactions:
  3-Phospho-D-glyceroyl phosphate => D-Glyceraldehyde 3-phosphate. D-Glyceraldehyde 3-phosphate + Orthophosphate + NAD+ <=> 3-Phospho-D-glyceroyl phosphate + NADH + H+ (R01061, EC 1.2.1.12). Catalysed by glyceraldehyde 3-phosphate dehydrogenase (phosphorylating): gap (MTP37_04540).
  D-Glyceraldehyde 3-phosphate <=> Glycerone phosphate (R01015, EC 5.3.1.1). Catalysed by triosephosphate isomerase (TIM): tpiA (MTP37_05110).
  D-Glyceraldehyde 3-phosphate + Glycerone phosphate => D-Fructose 1,6-bisphosphate. D-Fructose 1,6-bisphosphate <=> Glycerone phosphate + D-Glyceraldehyde 3-phosphate (R01068, EC 4.1.2.13). Catalysed by fructose-bisphosphate aldolase, class II: fba (MTP37_11105).
  D-Erythrose 4-phosphate + Glycerone phosphate => Sedoheptulose 1,7-bisphosphate. Sedoheptulose 1,7-bisphosphate <=> Glycerone phosphate + D-Erythrose 4-phosphate (R01829, EC 4.1.2.13). Catalysed by fructose-bisphosphate aldolase, class II: fba.
  D-Ribose 5-phosphate <=> D-Ribulose 5-phosphate (R01056, EC 5.3.1.6). Catalysed by ribose 5-phosphate isomerase B: rpiB (MTP37_02555).
  D-Xylulose 5-phosphate => D-Ribulose 5-phosphate. D-Ribulose 5-phosphate <=> D-Xylulose 5-phosphate (R01529, EC 5.1.3.1). Catalysed by ribulose-phosphate 3-epimerase: rpe (MTP37_12525).
  Pyruvate => Phosphoenolpyruvate. ATP + Pyruvate + Orthophosphate <=> AMP + Phosphoenolpyruvate + Diphosphate (R00206, EC 2.7.9.1). Catalysed by pyruvate, orthophosphate dikinase: ppdK (MTP37_11680).
  Oxaloacetate => Phosphoenolpyruvate. ATP + Oxaloacetate <=> ADP + Phosphoenolpyruvate + CO2 (R00341, EC 4.1.1.49). Catalysed by phosphoenolpyruvate carboxykinase (ATP): pckA (MTP37_12675).
